Organism: Catenaria anguillulae PL171. Proteins placed by automatic annotation (unreviewed entries).

Other members. Genes: BCR44DRAFT_1507029 (A0A1Y2H5H9), BCR44DRAFT_1443661 (A0A1Y2HAE8), BCR44DRAFT_1463385 (A0A1Y2HDM1), BCR44DRAFT_1439535 (A0A1Y2HDX7), BCR44DRAFT_133155 (A0A1Y2HGA8), BCR44DRAFT_115927 (A0A1Y2HJU6), BCR44DRAFT_34393 (A0A1Y2HMG7), BCR44DRAFT_1479631 (A0A1Y2HNF7), BCR44DRAFT_1484597 (A0A1Y2HTW8), BCR44DRAFT_1497926 (A0A1Y2HUK3), BCR44DRAFT_157690 (A0A1Y2HUY2), BCR44DRAFT_1426320 (A0A1Y2HXK2), BCR44DRAFT_1424671 (A0A1Y2I2R0)

Pathway: protein ubiquitination (protein modification) in Catenaria anguillulae PL171.
